C21-steroid hormone metabolism in Nannospalax galili

Class: Lipid metabolism. Proteins placed by automatic annotation (unreviewed entries).

Member: cholesterol monooxygenase (side-chain-cleaving) (EC 1.14.15.6). Genes: LOC103736867 (A0A8C6S0J7)
  6 reduced [adrenodoxin] + cholesterol + 3 O2 + 6 H(+) = 4-methylpentanal + pregnenolone + 6 oxidized [adrenodoxin] + 4 H2O [RHEA:35739]
  (22R)-hydroxycholesterol + 2 reduced [adrenodoxin] + O2 + 2 H(+) = (20R,22R)-20,22-dihydroxycholesterol + 2 oxidized [adrenodoxin] + H2O [RHEA:34339]
  2 reduced [adrenodoxin] + cholesterol + O2 + 2 H(+) = (22R)-hydroxycholesterol + 2 oxidized [adrenodoxin] + H2O [RHEA:34335]
  (20R,22R)-20,22-dihydroxycholesterol + 2 reduced [adrenodoxin] + O2 + 2 H(+) = 4-methylpentanal + pregnenolone + 2 oxidized [adrenodoxin] + 2 H2O [RHEA:34343]
Member: cholesterol monooxygenase (side-chain-cleaving) (EC 1.14.15.6). Genes: LOC103736867 (A0A8C6S1C4)
  6 reduced [adrenodoxin] + cholesterol + 3 O2 + 6 H(+) = 4-methylpentanal + pregnenolone + 6 oxidized [adrenodoxin] + 4 H2O [RHEA:35739]
  (22R)-hydroxycholesterol + 2 reduced [adrenodoxin] + O2 + 2 H(+) = (20R,22R)-20,22-dihydroxycholesterol + 2 oxidized [adrenodoxin] + H2O [RHEA:34339]
  (20R,22R)-20,22-dihydroxycholesterol + 2 reduced [adrenodoxin] + O2 + 2 H(+) = 4-methylpentanal + pregnenolone + 2 oxidized [adrenodoxin] + 2 H2O [RHEA:34343]
  2 reduced [adrenodoxin] + cholesterol + O2 + 2 H(+) = (22R)-hydroxycholesterol + 2 oxidized [adrenodoxin] + H2O [RHEA:34335]
Member: cholesterol monooxygenase (side-chain-cleaving) (EC 1.14.15.6). Genes: LOC103736867 (A0A8C6S1A1)
  6 reduced [adrenodoxin] + cholesterol + 3 O2 + 6 H(+) = 4-methylpentanal + pregnenolone + 6 oxidized [adrenodoxin] + 4 H2O [RHEA:35739]
  (20R,22R)-20,22-dihydroxycholesterol + 2 reduced [adrenodoxin] + O2 + 2 H(+) = 4-methylpentanal + pregnenolone + 2 oxidized [adrenodoxin] + 2 H2O [RHEA:34343]
  (22R)-hydroxycholesterol + 2 reduced [adrenodoxin] + O2 + 2 H(+) = (20R,22R)-20,22-dihydroxycholesterol + 2 oxidized [adrenodoxin] + H2O [RHEA:34339]
  2 reduced [adrenodoxin] + cholesterol + O2 + 2 H(+) = (22R)-hydroxycholesterol + 2 oxidized [adrenodoxin] + H2O [RHEA:34335]
